Organism: Streptomyces angustmyceticus. Proteins placed by automatic annotation (unreviewed entries).

Member: N-acylneuraminate cytidylyltransferase (EC 2.7.7.43). Genes: San01_37110 (A0A5J4LFD7)
  an N-acylneuraminate + CTP = a CMP-N-acyl-beta-neuraminate + diphosphate [RHEA:11344]

Pathway: N-acetylneuraminate metabolism (amino-sugar metabolism) in Streptomyces angustmyceticus.
